XMP biosynthesis via de novo pathway in Flavobacterium agri

Class: Purine metabolism. Proteins placed by automatic annotation (unreviewed entries).

Sub-pathway: XMP from IMP
Step 1 of 1: IMP dehydrogenase (EC 1.1.1.205). Genes: guaB (HZF10_17450, A0A7Y8Y546)
  IMP + NAD(+) + H2O = XMP + NADH + H(+) [RHEA:11708]
